2795027.4 (emmamglass/ProbioticsAndWomensHealth), a genome-scale metabolic model of Capnocytophaga periodontitidis: subsystems with one or two reactions
The model file names no subsystems; reactions are grouped by the subsystem or pathway that their identifiers have in BiGG, VMH, KEGG or MetaCyc, so a group may be only a fragment of its pathway.
The model names genes by KEGG entries, such as capn:CBG49_03805. These are probably homologs, not this organism's own genes.

lactose degradation II
1. 3-Ketolactose Hydrolase, EC 3.2.1.23
   3-Ketolactose + H2O ⇌ beta-D-Glucose + 3-Keto-beta-D-galactose  (cytosol)
   Genes: capn:CBG49_03805 or alus:STSP2_02529 or cspu:CGC55_08130 or capn:CBG49_00370 or coc:Coch_1011

Styrene degradation
1. Acrylamidase, EC 3.5.1.4
   Acrylamide + H2O → NH3 + Acrylate  (cytosol)
   Genes: bsed:DN745_04490 or lagg:B0E33_10030 or vei:Veis_0353

Glycosphingolipid biosynthesis - ganglio series
1. N-Acetyl-D-galactosaminyl-(N-acetylneuraminyl)-D-galactosyl-D- glucosylceramide N-acetylhexosaminohydrolase, EC 3.2.1.52
   GM2 + H2O ⇌ N-Acetyl-beta-D-galactosamine + GM3  (cytosol)
   Genes: ssut:TL13_1157 or capn:CBG49_10295 or aswu:HUW51_05890 or capn:CBG49_00525 or capn:CBG49_07235 or capn:CBG49_12235 or gdj:Gdia_1396

Fluorobenzoate degradation
1. 5-fluoromuconolactone lactonohydrolase, EC 3.1.1.45
   5-Fluoromuconolactone + H2O ⇌ F- + 2 H+ + Maleylacetate  (cytosol)
   Genes: lgl:AO203_08880 or thc:TCCBUS3UF1_17280 or rbar:AWN76_001735
2. 4-fluoromuconolactone lactonohydrolase, EC 3.1.1.45
   4-Fluoromuconolactone + H2O ⇌ 2 H+ + F- + Maleylacetate  (cytosol)
   Genes: lgl:AO203_08880 or thc:TCCBUS3UF1_17280 or rbar:AWN76_001735

Butanoate metabolism
1. RXN-8889, EC 2.8.3.-
   Acetyl-CoA + 4-Hydroxybutanoate ⇌ Acetate + 4-Hydroxybutyryl-CoA  (cytosol)
   Genes: ial:IALB_2182

Ascorbate and aldarate metabolism
1. L-ascorbate 6-phosphate lactonase, EC 3.1.1.-
   L-Ascorbate 6-phosphate + H2O ⇌ 3-keto-L-gulonate-6-phosphate  (cytosol)
   Genes: ppsc:EHS13_25365

Arachidonic acid metabolism
1. Glutathione: 15-HPETE oxidoreductase, EC 1.11.1.9
   2 GSH + 15(S)-HPETE → Oxidized glutathione + 15(S)-HETE + H2O  (cytosol)
   Genes: capn:CBG49_06635
2. Glutathione: 5-HPETE oxidoreductase, EC 1.11.1.9
   5(S)-HPETE + 2 GSH → 5-HETE + H2O + Oxidized glutathione  (cytosol)
   Genes: capn:CBG49_06635

Chloroalkane and chloroalkene degradation
1. Reduced Ferredoxin:Acetylene Oxidoreductase (Atp-Hydrolysing), EC 1.18.6.1
   Ethyne + H2O + ATP + H+ + Reducedferredoxin ⇌ Ethylene + ADP + Phosphate + Oxidizedferredoxin  (cytosol)
   Genes: taci:TDSAC_1033 or mvn:Mevan_1152

Phenylpropanoid biosynthesis
1. Beta-D-Glucosyl-2-Coumarinate Glucohydrolase, EC 3.2.1.21
   beta-D-Glucosyl-2-coumarinate + H2O ⇌ 2-Coumarinate + beta-D-Glucose  (cytosol)
   Genes: salh:HMF8227_00894 or capn:CBG49_01745 or cspu:CGC55_12170 or bis:DXK01_002960 or capn:CBG49_03815 or capn:CBG49_00250
2. S-Adenosyl-L-Methionine:Caffeoyl-Coa 3-O-Methyltransferase, EC 2.1.1.104
   5-Hydroxyferuloyl-CoA + S-Adenosyl-L-methionine ⇌ Sinapoyl-CoA + S-Adenosyl-homocysteine + H+  (cytosol)
   Genes: capn:CBG49_09380

pyruvate fermentation to acetate and lactate I
1. Pyruvate Dehydrogenase, EC 1.2.1.-, 1.2.1.M10, 1.2.4.1
   Pyruvate + NAD + CoA ⇌ NADH + CO2 + Acetyl-CoA  (cytosol)
   Genes: capn:CBG49_10145 or capn:CBG49_10290 or capn:CBG49_10285 or capn:CBG49_03050 or capn:CBG49_07080

superpathway of cytosolic glycolysis (plants), pyruvate dehydrogenase and TCA cycle
1. 2-Oxoglutarate dehydrogenase complex, EC 1.2.1.M9, 1.2.4.2, 1.8.1.4
   NAD + CoA + 2-Oxoglutarate ⇌ Succinyl-CoA + NADH + CO2  (cytosol)
   Genes: capn:CBG49_10145 or capn:CBG49_06440 or capn:CBG49_13135 or capn:CBG49_07080 or capn:CBG49_06455

beta-Alanine metabolism
1. L-Aspartate 1-Carboxy-Lyase (Beta-Alanine-Forming), EC 4.1.1.11, 4.1.1.15
   L-Aspartate + H+ → beta-Alanine + CO2  (cytosol)
   Genes: clk:CGC53_01470
2. Pantoate:Beta-Alanine Ligase (Amp-Forming), EC 6.3.2.1
   Pantoate + ATP + beta-Alanine → PAN + PPi + AMP + 2 H+  (cytosol)
   Genes: capn:CBG49_12525

superpathway of seleno-compound metabolism
1. O3-Acetyl-L-serine acetate-lyase (adding hydrogen sulfide), EC 2.5.1.47
   Selenide + O-Acetyl-L-serine ⇌ Selenocysteine + Acetate  (cytosol)
   Genes: pfla:Pflav_073950 or capn:CBG49_10945

superpathway of (Kdo)2-lipid A biosynthesis
1. D-Arabinose-5-Phosphate Aldose-Ketose-Isomerase, EC 5.3.1.13
   D-Ribulose5-phosphate ⇌ D-Arabinose5-phosphate  (cytosol)
   Genes: capn:CBG49_08830

Biosynthesis of unsaturated fatty acids
1. rxn07573, EC 1.1.1.-
   3-Oxostearoyl-CoA + NADPH + H+ ⇌ 3-Hydroxystearoyl-CoA + NADP  (cytosol)
   Genes: dwd:DSCW_59060 or capn:CBG49_02240 or capn:CBG49_12505 or ccc:G157_02160 or artp:E5206_12945 or oaq:DZC78_07250

Flavone and flavonol biosynthesis
1. beta-D-glucuronoside glucuronosohydrolase, EC 3.2.1.31
   Luteolin 7-O-[beta-D-glucuronosyl-(1->2)-beta-D-glucuronide]-4'-O-beta-D- glucuronide + H2O ⇌ Luteolin 7-O-beta-D-diglucuronide + beta-D-Glucuronic acid  (cytosol)
   Genes: sze:AW14_13440

Geraniol degradation
1. 3-Hydroxy-3-(4-Methylpent-3-En-1-Yl)Glutaryl-Coa Acetate-Lyase (7-Methyl-3-Oxooct-6-Enoyl-Coa-Forming), EC 4.1.3.26, 4.1.3.4
   3-Hydroxy-3-(4-methylpent-3-en-1-yl)glutaryl-CoA ⇌ 7-Methyl-3-oxo-6-octenoyl-CoA + Acetate  (cytosol)
   Genes: ccm:Ccan_14120

Synthesis and degradation of ketone bodies
1. Hydroxymethylglutaryl Coenzyme A Lyase, EC 4.1.3.4
   HMG-CoA → Acetoacetate + Acetyl-CoA  (cytosol)
   Genes: ccm:Ccan_14120

Aminoacyl-tRNA biosynthesis
1. Glu-Trna(Gln):L-Glutamine Amido-Ligase(Adp-Forming), EC 6.3.5.7
   Glu-tRNA(Gln) + H2O + ATP + L-Glutamine ⇌ Gln-tRNA(Gln) + ADP + Phosphate + L-Glutamate + H+  (cytosol)
   Genes: ert:EUR_22340
2. Asp-tRNA(Asn):L-glutamine amido-ligase (ADP-forming), EC 6.3.5.6
   Asn-tRNA(Asn) + ADP + Phosphate + L-Glutamate + 2 H+ ⇌ Asp-tRNA(Asn) + H2O + ATP + L-Glutamine  (cytosol)
   Genes: ert:EUR_22340

Carbon fixation in photosynthetic organisms
1. Transketolase, Putative, EC 2.2.1.1
   D-fructose-6-phosphate + Glyceraldehyde3-phosphate ⇌ D-Xylulose5-phosphate + D-Erythrose4-phosphate  (cytosol)
   Genes: capn:CBG49_08510 or cspu:CGC55_13420
2. Sedoheptulose 1,7-Bisphosphate D-Glyceraldehyde-3-Phosphate-Lyase, EC 4.1.2.-, 4.1.2.13
   D-Erythrose4-phosphate + Glycerone-phosphate ⇌ Sedoheptulose 1,7-bisphosphate  (cytosol)
   Genes: capn:CBG49_09725 or capn:CBG49_01400

Lipoic acid metabolism
1. octanoyl-[acp]:protein N6-octanoyltransferase, EC 2.3.1.181
   Apoprotein + Octanoyl-ACP ⇌ Protein N6-(octanoyl)lysine + H+ + ACP  (cytosol)
   Genes: capn:CBG49_07940 or pah:Poras_1205

N-Glycan biosynthesis
1. GDPmannose:dolichyl-phosphate O-beta-D-mannosyltransferase, EC 2.4.1.83
   Dolichyl phosphate + H+ + GDP-mannose ⇌ Dolichyl phosphate D-mannose + GDP  (cytosol)
   Genes: mig:Metig_1600 or capn:CBG49_11505 or fnu:FN1094 or mrh:MycrhN_1281

Kdo transfer to lipid IVA III (Chlamydia)
1. Cmp-3-Deoxy-D-Manno-Oct-2-Ulosonate:(Kdo)2-Lipid Iva 3-Deoxy-D-Manno-Oct-2-Ulosonate Transferase [(2->8) Glycosidic Bond-Forming], EC 2.4.99.14
   CMP-KDO + kdo2-lipid iva ⇌ Kdo3-lipid IVA + CMP + H+  (cytosol)
   Genes: hhl:Halha_2401 or capn:CBG49_02895

D-Alanine metabolism
1. ALAR, EC 5.1.1.1
   L-Alanine ⇌ D-Alanine  (cytosol)
   Genes: has:Halsa_0353 or capn:CBG49_09115
2. ALAALAr, EC 6.3.2.4
   ATP + 2 D-Alanine → ADP + Phosphate + H+ + Ala-Ala  (cytosol)
   Genes: coc:Coch_1370

Polyketide sugar unit biosynthesis
1. Dtdp-3-Amino-3,4,6-Trideoxy-D-Glucose:2-Oxoglutarate Aminotransferase, EC 2.6.1.-
   dTDP-3-oxo-4,6-dideoxy-D-glucose + L-Glutamate ⇌ dTDP-3-amino-3,4,6-trideoxy-D-glucose + 2-Oxoglutarate  (cytosol)
   Genes: ag:AAC68680

enterobacterial common antigen biosynthesis
1. Udp-N-Acetyl-D-Glucosamine:Undecaprenyl-Phosphate N-Acetyl-D-Glucosamine Phosphotransferase, EC 2.7.8.33
   Undecaprenylphosphate + UDP-N-acetylglucosamine ⇌ Undecaprenyl diphospho N-acetyl-glucosamine + UMP  (cytosol)
   Genes: dti:Desti_2538 or cspu:CGC55_12180

Biosynthesis of type II polyketide backbone
1. R09259
   3,5,7,9,11,13,15-Heptaoxo-hexadecanoyl-[acp] ⇌ 7,9,12-Octaketide intermediate 1  (cytosol)
   Genes: kphy:AOZ06_32105

molybdenum cofactor biosynthesis
1. Adenylyl-Molybdopterin:Molybdate Molybdate Transferase (Amp-Forming), EC 2.10.1.1
   Molybdate + 5'-O-{[({[(5aR,8R,9aR)-2-amino-4-oxo-6-sulfanyl-7-sulfido-3,5,5a,8,9a,10-hexahydro-4H-pyrano[3,2-g]pteridin-8-yl]methoxy}phosphinato)oxy]phosphinato}adenosine + H+ ⇌ Mo-molybdopterin + H2O + AMP  (cytosol)
   Genes: iva:Isova_2221 or aai:AARI_04680

Carbon fixation pathways in prokaryotes
1. Propanoyl-Coa:Nadp+ 2-Oxidoreductase, Nucleus, EC 1.3.1.-, 1.3.1.84
   Propionyl-CoA + NADP ⇌ Acrylyl-CoA + NADPH + H+  (cytosol)
   Genes: ppt:PPS_2398

Fatty Acid Degradation
1. Butanoyl-CoA:oxygen 2-oxidoreductase, EC 1.3.3.6, 1.3.8.1, 1.3.99.-
   Butyryl-CoA + FAD ⇌ Crotonyl-CoA + FADH2  (cytosol)
   Genes: gaa:HX109_08920 or fnu:FN1424

fatty acid beta-oxidation II (peroxisome)
1. Acyl-Coa Oxidase, EC 1.3.3.6
   Hexanoyl-CoA + O2 → (2E)-Hexenoyl-CoA + H2O2  (cytosol)
   Genes: gaa:HX109_08920 or fnu:FN1424

Biosynthesis of ansamycins
1. 1-deoxy-1-imino-D-erythrose 4-phosphate synthase, EC 2.2.1.1
   Aminofructose 6-phosphate + ribose-5-phosphate ⇌ Iminoerythrose 4-phosphate + Sedoheptulose7-phosphate  (cytosol)
   Genes: capn:CBG49_08510 or cspu:CGC55_13420

cyanate degradation
1. Carbonic acid hydro-lyase, EC 4.2.1.1
   H+ + H2CO3 ⇌ H2O + CO2  (cytosol)
   Genes: capn:CBG49_00720

C5-Branched dibasic acid metabolism
1. Itaconate--CoA ligase (ADP-forming), EC 6.2.1.5
   Itaconate + ATP + CoA ⇌ Itaconyl-CoA + ADP + Phosphate  (cytosol)
   Genes: capn:CBG49_09535 or capn:CBG49_12950

L-lysine biosynthesis I
1. L-Aspartate-4-Semialdehyde Hydro-Lyase (Adding Pyruvate And Cyclizing), EC 4.2.1.52
   Pyruvate + L-Aspartate4-semialdehyde → Dihydrodipicolinate + 2 H2O + H+  (cytosol)

archaetidylserine and archaetidylethanolamine biosynthesis
1. rxn46348_c, EC 1.3.1.101
   8 NAD(P)+ + (2S)-2,3-bis{[(3R,7R,11R)-3,7,11,15-tetramethylhexadecyl]oxy}propyl phosphate ⇌ 8 NADH-P-OR-NOP + 8 H+ + 2,3-Bis-O-(geranylgeranyl)glycerol 1-phosphate  (cytosol)
2. rxn45744_c
   16 Oxidized-ferredoxins + (2S)-2,3-bis{[(3R,7R,11R)-3,7,11,15-tetramethylhexadecyl]oxy}propyl phosphate ⇌ 16 H+ + 2,3-Bis-O-(geranylgeranyl)glycerol 1-phosphate + 16 Reduced-ferredoxins  (cytosol)

iron reduction and absorption
1. RXN-9458.ce
   2 Fe2+ [extracellular] ⇌ 2 Fe2+ [cytosol]

L-methionine biosynthesis IV (archaea)
1. rxn41427_c, EC 2.8.1.m
   2 Reduced-ferredoxins + 3 H+ + H2S + L-Aspartate4-semialdehyde ⇌ 2 Oxidized-ferredoxins + H2O + Homocysteine  (cytosol)

assimilatory sulfate reduction II
1. SULFITE-REDUCTASE-FERREDOXIN-RXN, EC 1.8.7.1
   3 H2O + H2S + 6 Oxidized-ferredoxins ⇌ 6 H+ + Sulfite + 6 Reduced-ferredoxins  (cytosol)

superpathway of aromatic compound degradation via 3-oxoadipate
1. 2-keto-4-pentenoate (vinylpyruvate)hydratase, EC 4.2.1.80
   2-keto-4-pentenoate + H2O ⇌ 4-Hydroxy-2-oxovalerate  (cytosol)

nitrogen fixation II (flavodoxin)
1. Reduced Flavodoxin:Dinitrogen Oxidoreductase (Atp-Hydrolysing), EC 1.19.6.1
   6 Reduced-flavodoxins + H2O + ATP + 7 H+ + N2 ⇌ 6 Oxidized-flavodoxins + ADP + Phosphate + 2 NH3  (cytosol)

pyoverdine I biosynthesis
1. RXN-11126
   2 N5-formyl-N5-hydroxy-L-ornithine + L-2,4-Diaminobutyrate + L-Glutamate + L-Lysine + L-Arginine + 2 L-Serine + L-Tyrosine + 2 L-Threonine ⇌ ferribactin + 12 H2O  (cytosol)
2. rxn42091_c
   11 ATP + L-Glutamate + L-Lysine + L-Arginine + 2 L-Serine + L-Tyrosine + 2 L-Threonine + L-2,4-Diaminobutyrate + 2 N5-formyl-N5-hydroxy-L-ornithine ⇌ H2O + 11 PPi + 11 AMP + 22 H+ + ferribactin  (cytosol)

L-leucine degradation I
1. 4-Methyl-2-Oxopentanoate:Nad+ Oxidoreductase (Coa-Mehtylpropanoylating), EC 1.2.1.25
   NAD + CoA + 4MOP ⇌ Isovaleryl-CoA + NADH + CO2  (cytosol)

poly(ribitol phosphate) wall teichoic acid biosynthesis I (B. subtilis)
1. Udp-N-Acetyl-D-Mannosamine:N-Acetyl-Beta-D-Glucosaminyldiphosphoundecaprenol Beta-1,4-N-Acetylmannosaminyltransferase, EC 2.4.1.187
   Undecaprenyl diphospho N-acetyl-glucosamine + UDP-N-acetyl-D-mannosamine ⇌ N-Acetyl-beta-D-mannosaminyl-1,4-N-acetyl-D- glucosaminyldiphosphoundecaprenol + UDP  (cytosol)

Valine, leucine and isoleucine biosynthesis
1. Pyruvate:2-Oxobutanoate Acetaldehydetransferase (Decarboxylating), EC 2.2.1.6
   Pyruvate + H+ + 2-Oxobutyrate ⇌ 2-Aceto-2-hydroxybutanoate + CO2  (cytosol)

rubber biosynthesis
1. Farnesyl Diphosphate:Isopentenyl Diphosphate Farnesyl Cistransferase, EC 2.5.1.-
   Isopentenyldiphosphate + Farnesyldiphosphate → trans,trans,cis-Geranylgeranyl diphosphate + PPi + H+  (cytosol)

indole-3-acetate degradation
1. Anthranilate Hydroxylase, EC 1.14.12.1
   O2 + 3 H+ + Anthranilate + NADH-P-OR-NOP ⇌ CO2 + NH3 + Catechol + NAD(P)+  (cytosol)

catechol degradation to 2-hydroxypentadienoate I
1. Hod Hydrolase, EC 3.7.1.9
   H2O + 2-Hydroxymuconic semialdehyde → Formate + H+ + 2-keto-4-pentenoate  (cytosol)

hydrogen production I
1. bifurcating [FeFe] hydrogenase, EC 1.12.1.4
   NAD + 2 H2 + 2 Oxidized-ferredoxins ⇌ NADH + 3 H+ + 2 Reduced-ferredoxins  (cytosol)

1,3-propanediol biosynthesis (engineered)
1. D-glucose transport in via proton symport
   D-Glucose [extracellular] + H+ [extracellular] ⇌ D-Glucose [cytosol] + H+ [cytosol]